One subsystem of AGORA2 Enterococcus gallinarum ERR2221342, a genome-scale metabolic model of Enterococcus gallinarum ERR2221342, version 2.01: 14 reactions and 19 genes.

1. Hexosaminidase, EC 3.2.1.52
   N,N-diacetylchitobiose + H2O <-> 2 N-acetyl-D-glucosamine  (cytosol)
   Genes: ERR2221342.contigs.RAST.CDS.1199 or ERR2221342.contigs.RAST.CDS.3114

2. N-Acetylglucosamine Kinase, EC 2.7.1.59
   N-acetyl-D-glucosamine + ATP -> N-acetyl-D-glucosamine 6-phosphate(2-) + ADP + H+  (cytosol)

3. N-Acetylglucosamine-6-Phosphate Deacetylase, EC 3.5.1.25
   N-acetyl-D-glucosamine 6-phosphate(2-) + H2O -> Acetate + D-Glucosamine 6-phosphate  (cytosol)
   Genes: ERR2221342.contigs.RAST.CDS.2458

4. Glucosamine-6-Phosphate Deaminase, EC 3.5.99.6
   D-Glucosamine 6-phosphate + H2O -> D-Fructose 6-phosphate + Ammonium  (cytosol)
   Genes: ERR2221342.contigs.RAST.CDS.666 or ERR2221342.contigs.RAST.CDS.2113

5. Glutamine-Fructose-6-Phosphate Transaminase, EC 2.6.1.16
   D-Fructose 6-phosphate + L-glutamine -> D-Glucosamine 6-phosphate + L-glutamate  (cytosol)
   Genes: ERR2221342.contigs.RAST.CDS.1575

6. N-acetylmannosamine 6-phosphate epimerase, EC 5.1.3.9
   N-acetyl-D-mannosamine 6-phosphate(2-) <-> N-acetyl-D-glucosamine 6-phosphate(2-)  (cytosol)
   Genes: ERR2221342.contigs.RAST.CDS.2388

7. UDP-N-Acetylglucosamine Diphosphorylase, EC 2.7.7.23
   N-Acetyl-D-glucosamine 1-phosphate + H+ + UTP -> Diphosphate + UDP-N-acetyl-alpha-D-glucosamine(2-)  (cytosol)
   Genes: ERR2221342.contigs.RAST.CDS.1898 and ERR2221342.contigs.RAST.CDS.1898

8. UDP-N-acetylglucosamine 2-epimerase, EC 5.1.3.14
   UDP-N-acetyl-alpha-D-glucosamine(2-) <-> UDP-N-acetyl-D-mannosamine  (cytosol)
   Genes: ERR2221342.contigs.RAST.CDS.2430

9. beta-1,4-N-acetylmannosaminyltransferase, EC 2.4.1.187
   UDP-N-acetyl-D-mannosamine + Undecaprenyl diphospho N-acetyl-glucosamine <-> N-Acetyl-beta-D-mannosaminyl-1,4-N-acetyl-D- glucosaminyldiphosphoundecaprenol + H+ + UDP  (cytosol)
   Genes: ERR2221342.contigs.RAST.CDS.2667

10. UDP-N-acetyl-D-glucosamine 2-epimerase (Hydrolysis), EC 3.2.1.183, 5.1.3.14, 5.1.3.7
   H2O + UDP-N-acetyl-alpha-D-glucosamine(2-) <-> N-acetyl-D-mannosamine + H+ + UDP  (cytosol)
   Genes: ERR2221342.contigs.RAST.CDS.2430

11. N-Acetyl-D-Mannosamine Kinase, EC 2.7.1.60
   N-acetyl-D-mannosamine + ATP -> N-acetyl-D-mannosamine 6-phosphate(2-) + ADP + H+  (cytosol)
   Genes: ERR2221342.contigs.RAST.CDS.1299 or ERR2221342.contigs.RAST.CDS.70 or ERR2221342.contigs.RAST.CDS.906 or ERR2221342.contigs.RAST.CDS.2099

12. UDP-N-Acetylglucosamine 4-Epimerase, EC 5.1.3.7
   UDP-N-acetyl-alpha-D-glucosamine(2-) <-> UDP-N-acetyl-D-galactosamine(2-)  (cytosol)
   Genes: ERR2221342.contigs.RAST.CDS.1245 or ERR2221342.contigs.RAST.CDS.2782

13. UDP-N-acetylglucosamine 1-carboxyvinyltransferase (EC 2.5.1.7)
   Phosphoenolpyruvate + UDP-N-acetyl-alpha-D-glucosamine(2-) <-> phosphate + UDP-N-acetyl-3-O-(1-carboxyvinyl)-D-glucosamine  (cytosol)
   Genes: ERR2221342.contigs.RAST.CDS.680 or ERR2221342.contigs.RAST.CDS.74

14. UDPgalactopyranose mutase, EC 5.4.99.9
   UDP-D-galactose(2-) -> UDP-D-galacto-1,4-furanose  (cytosol)
   Genes: ERR2221342.contigs.RAST.CDS.513

Genes: ERR2221342.contigs.RAST.CDS.2458, ERR2221342.contigs.RAST.CDS.1199, ERR2221342.contigs.RAST.CDS.3114, ERR2221342.contigs.RAST.CDS.2388, ERR2221342.contigs.RAST.CDS.1299, ERR2221342.contigs.RAST.CDS.70, ERR2221342.contigs.RAST.CDS.906, ERR2221342.contigs.RAST.CDS.2099, ERR2221342.contigs.RAST.CDS.666, ERR2221342.contigs.RAST.CDS.2113, ERR2221342.contigs.RAST.CDS.1575, ERR2221342.contigs.RAST.CDS.2667, ERR2221342.contigs.RAST.CDS.2430, ERR2221342.contigs.RAST.CDS.1245, ERR2221342.contigs.RAST.CDS.2782, ERR2221342.contigs.RAST.CDS.680, ERR2221342.contigs.RAST.CDS.74, ERR2221342.contigs.RAST.CDS.1898, ERR2221342.contigs.RAST.CDS.513

Subsystem: Aminosugar metabolism